One subsystem of EMBL GEMs Salinimicrobium catena CGMCC 1 6101, a genome-scale metabolic model of Salinimicrobium catena CGMCC 1 6101: 16 reactions and 9 genes.
The model file names no subsystems; reactions are grouped by the subsystem or pathway that their identifiers have in BiGG, VMH, KEGG or MetaCyc, so a group may be only a fragment of its pathway.

1. Lysine oxygenase, EC 1.13.12.2
   L-Lysine + O2 -> CO2 + H+ + H2O + 5-Aminopentanamide  (cytosol)
   Genes: WP_093113213.1

2. APENTAMAH, EC 3.5.1.30
   H2O + 5-Aminopentanamide -> 5-Aminopentanoate + Ammonia  (cytosol)
   Genes: WP_093111689.1

3. 5-aminopentanoate:2-oxoglutarate aminotransferase, EC 2.6.1.48
   2-Oxoglutarate + 5-Aminopentanoate <-> L-Glutamate + 5-Oxopentanoate  (cytosol)

4. 2 aminoadipate transaminase, EC 2.6.1.39
   L-Glutamate + 2 Oxoadipate <-> 2-Oxoglutarate + L 2 Aminoadipate  (cytosol)

5. D Lysine2 oxoglutarate aminotransferase
   2-Oxoglutarate + D-Lysine <-> D-Glutamate + 6-Amino-2-oxohexanoate  (cytosol)

6. PPD2CSPp spontaneous cyclization reaction
   6-Amino-2-oxohexanoate <-> H2O + Delta1-Piperideine-2-carboxylate  (cytosol)

7. L PipecolateNADP 2 oxidoreductase, EC 1.5.1.21
   H+ + NADPH + Delta1-Piperideine-2-carboxylate -> NADP+ + L-Pipecolate  (cytosol)

8. L Pipecolateoxygen 1 6 oxidoreductase, EC 1.5.3.7
   O2 + L-Pipecolate -> H+ + Hydrogen peroxide + 2,3,4,5-Tetrahydropyridine-2-carboxylate  (cytosol)

9. AAPSAS, EC 1.2.1.31, 1.4.1.18
   H+ + H2O + 2,3,4,5-Tetrahydropyridine-2-carboxylate <-> L 2 Aminoadipate 6 semialdehyde  (cytosol)

10. L-aminoadipate-semialdehyde dehydrogenase (NADH), EC 1.2.1.31
   H2O + NAD+ + L 2 Aminoadipate 6 semialdehyde -> 2 H+ + NADH + L 2 Aminoadipate  (cytosol)
   Genes: WP_093111521.1

11. Glutarate-semialdehyde:NAD+ oxidoreductase, EC 1.2.1.20
   H2O + NAD+ + 5-Oxopentanoate -> 2 H+ + NADH + Glutarate  (cytosol)
   Genes: WP_093110887.1 or WP_093112861.1

12. Glutaryl-CoA synthetase, EC 6.2.1.6
   ATP + CoA + Glutarate -> ADP + Phosphate + Glutaryl-CoA  (cytosol)
   Genes: WP_093112879.1

13. Glutaryl-CoA dehydrogenase (citosol), EC 1.3.99.7
   FAD + H+ + Glutaryl-CoA -> Crotonoyl-CoA + CO2 + FADH2  (cytosol)
   Genes: WP_093111894.1

14. Lysine racemase, EC 5.1.1.9
   L-Lysine <-> D-Lysine  (cytosol)

15. 2 Oxoadipatelipoamde 2 oxidoreductase decarboxylating and acceptor succinylating, EC 1.2.4.2
   H+ + 2 Oxoadipate + Lipoamide -> CO2 + S-Glutaryldihydrolipoamide  (cytosol)
   Genes: WP_093110857.1

16. Glutaryl CoAdihydrolipoamide S succinyltransferase, EC 2.3.1.61
   CoA + S-Glutaryldihydrolipoamide -> Dihydrolipoamide + Glutaryl-CoA  (cytosol)
   Genes: WP_093110859.1

Genes: WP_093111521.1, WP_093111689.1, WP_093112879.1, WP_093110859.1, WP_093111894.1, WP_093113213.1, WP_093110857.1, WP_093110887.1, WP_093112861.1

Subsystem: Lysine metabolism